Hopanoid biosynthesis in Aneurinibacillus soli

Class: Secondary metabolite biosynthesis. Proteins placed by automatic annotation (unreviewed entries).

Other members. Genes: sqhC_2 (CB4_02694, A0A0U4WIZ3), sqhC_1 (CB4_01918, A0A0U5B0G7)
